MapMan bin: Cytoskeleton organisation > nuclear dynamics > nuclear envelope to cytoskeleton bridging > actin cytoskeleton connecting factor (SINE)
Species: Erigeron canadensis
Database: MapMan bin assignment (PLAZA 5.0)
Identifier: 20.4.1.1
Parent bin: Cytoskeleton organisation > nuclear dynamics > nuclear envelope to cytoskeleton bridging

Genes assigned to this bin (2):
- ECA238G0201
- ECA285G0003
